Pathway: Steroid degradation - Caldalkalibacillus thermarum
KEGG pathway cthu00984
Organism: Caldalkalibacillus thermarum (Prokaryotes > Bacteria > Bacilli > Caldalkalibacillus)
The steps and any description are KEGG's general ones. This genome's genes are matched to them by orthology.
Only part of this genome's gene assignments is listed here.
Class: Metabolism > Xenobiotics biodegradation and metabolism

Reactions:
  3-[(3aS,4S,5R,7aS)-5-Hydroxy-7a-methyl-1-oxooctahydro-1H-inden-4-yl]-3-oxopropanoyl-CoA => Acetyl-CoA + (3aS,4S,5R,7aS)-5-Hydroxy-7a-methyl-1-oxooctahydro-1H-indene-4-carboxyl-CoA. 3-[(3aS,4S,5R,7aS)-5-Hydroxy-7a-methyl-1-oxooctahydro-1H-inden-4-yl]-3-oxopropanoyl-CoA + CoA <=> (3aS,4S,5R,7aS)-5-Hydroxy-7a-methyl-1-oxooctahydro-1H-indene-4-carboxyl-CoA + Acetyl-CoA (R13479, EC 2.3.1.16). Catalysed by acetyl-CoA acyltransferase: HUR95_15115, HUR95_16810.
  9-Carboxy-6-methyl-3,7-dioxononanoyl-CoA => Acetyl-CoA + 7-Carboxy-4-methyl-5-oxoheptanoyl-CoA. 9-Carboxy-6-methyl-3,7-dioxononanoyl-CoA + CoA <=> 7-Carboxy-4-methyl-5-oxoheptanoyl-CoA + Acetyl-CoA (R13483, EC 2.3.1.16). Catalysed by acetyl-CoA acyltransferase: HUR95_15115, HUR95_16810.
  3,24-Dioxocholest-4-en-26-oyl-CoA => Propanoyl-CoA + 3-Oxochol-4-en-24-oyl-CoA. 3,24-Dioxocholest-4-en-26-oyl-CoA + CoA <=> 3-Oxochol-4-en-24-oyl-CoA + Propanoyl-CoA (R13467, EC 2.3.1.16). Catalysed by acetyl-CoA acyltransferase: HUR95_15115, HUR95_16810.
  3,22-Dioxochol-4-en-24-oyl-CoA => Acetyl-CoA + 3-Oxopregnene-20-carboxyl-CoA. 3,22-Dioxochol-4-en-24-oyl-CoA + CoA <=> 3-Oxopregnene-20-carboxyl-CoA + Acetyl-CoA (R13471, EC 2.3.1.16). Catalysed by acetyl-CoA acyltransferase: HUR95_15115, HUR95_16810.
